phospholipases

Organism: Dianthus caryophyllus
Source: CarnationCyc enzyme list, placed on PMN pathways by enzyme name (computationally predicted pathway/genome database)

Identifier: LIPASYN-PWY
Synonyms: phospholipase pathway
Pathway class: Fatty Acid and Lipid Degradation; Metabolic Clusters
Evidence in the reference record: computational

Summary (from the reference record of this pathway):
Phospholipases hydrolyze phospholipids, and are ubiquitous in all organisms. In plants, at least four types of phospholipases have been reported including phospholipase A1 (PLA1), phospholipase A2 (PLA2), phospholipase C (PLC), and phospholipase D (PLD). PLAs are directly implicated in the removal of unusual fatty acids from phospholipids for their integration into triacylglycerol. PLAs are also involved in plant signal transduction, such as responding to auxin stimulation of growth, pathogen and elicitor (reviewed in[PMID 15130548]). PLCs hydrolyze phosphotidylinositol 4,5-bisphosphate (PIP2) to inositol 1,4,5-triphosphate and diacylglycerol, and are thus important in secondary messenger pathways[PMID 11377433]. Broad physiological activities have been postulated for PLDs, including plant responses to abscisic acid, ethylene, wounding, pathogen elicitation, seed germination, water loss, and nodulation[PMID 11706190]. PLA1 and PLA2 specifically hydrolyze the sn-1 and sn-2 acyl ester bond of phospholipids, respectively. In addition to PLA, phospholipase B (PLB) sequentially removes both sn-1 and sn-2 acyl groups of phospholipids.

Reactions in order:
1. a 1-phosphatidyl-1D-myo-inositol 4,5-bisphosphate + H2O => a 1,2-diacyl-sn-glycerol + D-myo-inositol (1,4,5)-trisphosphate + H+ (EC 3.1.4.11; 3.1.4.11-RXN)
   enzyme: 1-phosphatidylinositol-4,5-bisphosphate phosphodiesterase, encoded by DCA35359, DCA35360, DCA18335, DCA18336, DCA36173, DCA43999, DCA44000, DCA51357, DCA44992, DCA39256, DCA40215, DCA46428, DCA31738, DCA8886, DCA57083, DCA57085, DCA48161, DCA48162, DCA15375, DCA16084
2. a phosphatidylcholine + H2O => phosphocholine + a 1,2-diacyl-sn-glycerol + H+ (EC 3.1.4.3; PHOSPHOLIPASE-C-RXN)
   enzyme: phosphatidylcholine phosphohydrolase, encoded by DCA51365, DCA54994, DCA54995, DCA39448, DCA21627, DCA7590, DCA463, DCA16238, DCA4313, DCA4314
3. a phosphatidylcholine + H2O => a 1-lysophosphatidylcholine + a fatty acid + H+ (EC 3.1.1.32; PHOSPHOLIPASE-A1-RXN)
   enzyme: phospholipase A1, encoded by DCA43391, DCA35387, DCA50851, DCA30113, DCA30114, DCA4508, DCA62121, DCA647, DCA39591, DCA30562, DCA6805, DCA45785, DCA39954, DCA56844, DCA2212, DCA57165, DCA53660, DCA53661, DCA23035, DCA41753, DCA48080, DCA13512, DCA58187, DCA5846, DCA58687, DCA24319, DCA15978, DCA15979, DCA34646, DCA43154, DCA34989
4. a phosphatidylcholine + H2O => a 2-lysophosphatidylcholine + a fatty acid + H+ (EC 3.1.1.4; PHOSPHOLIPASE-A2-RXN)
   enzyme: phosphatidylcholine sn-2 acylhydrolase, encoded by DCA59828, DCA50851, DCA60667, DCA26038, DCA51204, DCA55335, DCA4508, DCA62121, DCA1009, DCA45353, DCA45354, DCA6805, DCA10665, DCA45785, DCA7523, DCA11297, DCA32093, DCA53767, DCA57802
5. a phosphatidylcholine + H2O => a phosphatidate + choline + H+ (EC 3.1.4.4; PHOSCHOL-RXN)
   enzyme: phosphatidylcholine cholineesterase, encoded by DCA60033, DCA54596, DCA44805, DCA21338, DCA30730, DCA6958, DCA10654, DCA10813, DCA75, DCA31378, DCA46576, DCA4072, DCA9576, DCA32537, DCA54002, DCA54003, DCA47713, DCA57851, DCA58338, DCA42592

Genes (95): DCA35359, DCA35360, DCA18335, DCA18336, DCA36173, DCA43999, DCA44000, DCA51357, DCA44992, DCA39256, DCA40215, DCA46428, DCA31738, DCA8886, DCA57083, DCA57085, DCA48161, DCA48162, DCA15375, DCA16084, DCA51365, DCA54994, DCA54995, DCA39448, DCA21627, DCA7590, DCA463, DCA16238, DCA4313, DCA4314, DCA43391, DCA35387, DCA50851, DCA30113, DCA30114, DCA4508, DCA62121, DCA647, DCA39591, DCA30562, DCA6805, DCA45785, DCA39954, DCA56844, DCA2212, DCA57165, DCA53660, DCA53661, DCA23035, DCA41753, DCA48080, DCA13512, DCA58187, DCA5846, DCA58687, DCA24319, DCA15978, DCA15979, DCA34646, DCA43154, DCA34989, DCA59828, DCA60667, DCA26038, DCA51204, DCA55335, DCA1009, DCA45353, DCA45354, DCA10665, DCA7523, DCA11297, DCA32093, DCA53767, DCA57802, DCA60033, DCA54596, DCA44805, DCA21338, DCA30730, DCA6958, DCA10654, DCA10813, DCA75, DCA31378, DCA46576, DCA4072, DCA9576, DCA32537, DCA54002, DCA54003, DCA47713, DCA57851, DCA58338, DCA42592
